# Tmem123
Organism: Mus musculus (translated from human by orthology)
Evidence: text mining, prediction, high-throughput screens or automatic expansion of pathway diagrams; not curated as such by hand
Identifier: Q91Z22
Protein name: Porimin

Text-mined or predicted regulation:
1. Transcription factors without a cited paper, each regulates transcription of Tmem123: Arid2, Elf5, Maf, Nfkb2, Nr1h2, Nrf1, Relb, Runx3, Sox13, Tbx21 [ReMap, DoRothEA confidence D]; Cebpa, Ctcf, Egr1, Esr1, Ets1, Gata2, Hnf4a, Prdm14, Spi1, Stat1, Znf263 [PAZAR, DoRothEA confidence D]; Foxa1 [ENCODE-proximal, PAZAR, DoRothEA confidence D]; Foxa2, Tcf4 [ENCODE-proximal]; Nfkb1 [ARACNe-GTEx, ReMap, DoRothEA confidence C]